Protein modification > phosphorylation > AGC protein kinase superfamily
Chenopodium quinoa, MapMan bin assignment (MapMan store resource 546)

Identifier: 18.4.6
Parent bin: Protein modification > phosphorylation
Child terms with annotated genes: Protein modification > phosphorylation > AGC protein kinase superfamily > protein kinase (MAST) (4); Protein modification > phosphorylation > AGC protein kinase superfamily > protein kinase (PDK) (2); Protein modification > phosphorylation > AGC protein kinase superfamily > protein kinase (AGC-VI/PKA) (5); Protein modification > phosphorylation > AGC protein kinase superfamily > protein kinase (AGC-VII/NDR) (8); Protein modification > phosphorylation > AGC protein kinase superfamily > protein kinase (AGC-VIII) (25)

Protein modification > phosphorylation > AGC protein kinase superfamily > protein kinase (MAST) (4):
aur62042014-ra, aur62035099-ra, aur62016180-ra, aur62033097-ra

Protein modification > phosphorylation > AGC protein kinase superfamily > protein kinase (PDK) (2):
aur62043740-ra aur62043367-ra

Protein modification > phosphorylation > AGC protein kinase superfamily > protein kinase (AGC-VI/PKA) (5):
aur62008310-ra, aur62021786-ra, aur62029787-ra, aur62030584-ra, aur62032541-ra

Protein modification > phosphorylation > AGC protein kinase superfamily > protein kinase (AGC-VII/NDR) (8):
- aur62011862-ra
- aur62024705-ra
- aur62009113-ra
- aur62039149-ra
- aur62009112-ra
- aur62039150-ra
- aur62002147-ra
- aur62015558-ra

Protein modification > phosphorylation > AGC protein kinase superfamily > protein kinase (AGC-VIII) (25):
aur62017144-ra, aur62009661-ra, aur62001863-ra, aur62039248-ra, aur62035663-ra, aur62023407-ra, aur62019653-ra, aur62033533-ra, aur62021806-ra, aur62011079-ra, aur62019265-ra, aur62028468-ra, aur62030565-ra, aur62027957-ra, aur62018322-ra, aur62013960-ra, aur62022147-ra, aur62040152-ra, aur62043873-ra, aur62028584-ra, aur62001178-ra, aur62033462-ra, aur62012859-ra, aur62010219-ra, aur62020756-ra
